A KEGG organism pathway
Organism: Numida meleagris (helmeted guineafowl) (Eukaryotes > Animals > Birds > Galliformes)
Derived from the reference map by orthology, which does not show that the pathway is active here.

Interactions and regulation (reference wiring, genes placed by orthology)
Fe3+ binds 110397476 [TF].
GREM2/GREM1 inhibits BMP2 group (BMP2, BMP4, BMP5, BMP6, BMP7, GDF5, GDF6, GDF7, AMH, 110389029 [BMP2], 110400626 [BMP2], 110387340 [BMP8]).
110408499 [NBL1] inhibits BMP2 group.
CHRD inhibits BMP2 group.
NOG/110406008 [NOG] inhibits BMP2 group.
THBS1 inhibits LTBP1.
LTBP1 inhibits TGFB2/TGFB3.
DCN inhibits TGFB2/TGFB3.
FMOD inhibits TGFB2/TGFB3.
FST inhibits INHBA/INHBB/110391115 [INHBC].
INHBA/INHBB/110391115 [INHBC] inhibits TGFB2/TGFB3.
LEFTY1 inhibits TGFB2/TGFB3.

Genes
CHRD (110397881): chordin isoform X1 [K04657]
110406008: noggin-2-like [K04658]
NOG (110407236): noggin [K04658]
110408499: neuroblastoma suppressor of tumorigenicity 1 isoform X1 [K19558]
GREM2 (110397112): gremlin-2 [K23318]
GREM1 (110401047): gremlin-1 [K23318]
THBS1 (110401369): thrombospondin-1 [K16857]
DCN (110400880): decorin [K04660]
FMOD (110388336): fibromodulin [K08121]
LEFTY1 (110396753): left-right determination factor 1 [K04668]
FST (110389795): follistatin isoform X1 [K04661]
110389029: bone morphogenetic protein 2-like [K21283]
BMP2 (110396085): bone morphogenetic protein 2 [K21283]
110400626: bone morphogenetic protein 2-like [K21283]
BMP4 (110401682): bone morphogenetic protein 4 isoform X1 [K04662]
BMP6 (110394688): bone morphogenetic protein 6 [K16620]
INHBB (110400235): inhibin beta [K22687]
110397476: ovotransferrin [K14736]
BMP5 (110396761): bone morphogenetic protein 5 isoform X1 [K04663]
BMP7 (110408085): bone morphogenetic protein 7 [K16621]
110387340: bone morphogenetic protein 8B-like [K16622]
GDF5 (110408441): growth/differentiation factor 5 [K04664]
GDF6 (110393785): growth/differentiation factor 6 [K20013]
GDF7 (110396575): growth/differentiation factor 7 [K20013]
AMH (110388997): muellerian-inhibiting factor [K04665]
IFNG (110392776): interferon gamma isoform X1 [K04687]
THSD4 (110403768): thrombospondin type-1 domain-containing protein 4 isoform X1 [K23377]
FBN1 (110403688): fibrillin-1 isoform X1 [K06825]
LTBP1 (110395668): latent-transforming growth factor beta-binding protein 1 isoform X1 [K19559]
TGFB2 (110395798): transforming growth factor beta-2 [K13376]
TGFB3 (110401408): transforming growth factor beta-3 [K13377]
INHBA (110394590): inhibin beta [K04667]
110391115: inhibin beta [K22688]

The pathway described above: TGF-beta signaling pathway - Numida meleagris (helmeted guineafowl)
KEGG pathway nmel04350
Class: Environmental Information Processing > Signal transduction
